Organism: Bacillus licheniformis DSM 13 = ATCC 14580. Proteins placed by automatic annotation (unreviewed entries).

Member: purine-nucleoside phosphorylase (EC 2.4.2.1). Genes: punA (BL00774, Q65HU0)
  a purine 2'-deoxy-D-ribonucleoside + phosphate = a purine nucleobase + 2-deoxy-alpha-D-ribose 1-phosphate [RHEA:36431]

Pathway: purine nucleoside salvage (purine metabolism) in Bacillus licheniformis DSM 13 = ATCC 14580.
